A KEGG organism pathway
Organism: Actinoalloteichus hymeniacidonis (Prokaryotes > Bacteria > Actinomycetota > Actinoalloteichus)
The steps and any description are KEGG's general ones. This genome's genes are matched to them by orthology.

## Reaction sequence 1 (genes listed for only part of it)
Step 1: Geranylgeranyl diphosphate => Prephytoene diphosphate. 2 Geranylgeranyl diphosphate <=> Diphosphate + Prephytoene diphosphate (R02065, EC 2.5.1.32). Catalysed by 15-cis-phytoene synthase: TL08_09880, TL08_15370.
Step 2: Prephytoene diphosphate => 15-cis-Phytoene. Prephytoene diphosphate <=> Diphosphate + 15-cis-Phytoene (R04218, EC 2.5.1.32). Catalysed by 15-cis-phytoene synthase: TL08_09880, TL08_15370.
Step 3: 15-cis-Phytoene => 15,9'-dicis-Phytofluene. Reaction R09653. No gene is listed for this step.
Step 4: 15,9'-dicis-Phytofluene => 9,15,9'-tricis-zeta-Carotene. Reaction R09654. No gene is listed for this step.
Step 5: 9,15,9'-tricis-zeta-Carotene => 9,9'-dicis-zeta-Carotene. Reaction R09655. No gene is listed for this step.
Step 6: 9,9'-dicis-zeta-Carotene => 7,9,9'-tricis-Neurosporene. Reaction R09656. No gene is listed for this step.
Step 7: 7,9,9'-tricis-Neurosporene => 7,9,7',9'-tetracis-Lycopene. Reaction R09658. No gene is listed for this step.
Step 8: 7,9,7',9'-tetracis-Lycopene => Lycopene. Reaction R07512. No gene is listed for this step.
Step 9: From the product of step 2: 15-cis-Phytoene => all-trans-Phytofluene. 15-cis-Phytoene + Acceptor <=> all-trans-Phytofluene + Reduced acceptor (R09692, EC 1.3.99.28, 1.3.99.29, 1.3.99.31). Catalysed by phytoene desaturase: TL08_09875.
Step 10: all-trans-Phytofluene => all-trans-zeta-Carotene. all-trans-Phytofluene + Acceptor <=> all-trans-zeta-Carotene + Reduced acceptor (R04787, EC 1.3.99.28, 1.3.99.29, 1.3.99.31). Catalysed by phytoene desaturase: TL08_09875.
Step 11: all-trans-zeta-Carotene => all-trans-Neurosporene. all-trans-zeta-Carotene + Reduced acceptor + Oxygen <=> all-trans-Neurosporene + 2 H2O + Acceptor (R04798, EC 1.3.99.26, 1.3.99.28, 1.3.99.31). Catalysed by phytoene desaturase: TL08_09875.
Step 12: all-trans-Neurosporene => Lycopene. all-trans-Neurosporene + Reduced acceptor + Oxygen <=> Lycopene + Acceptor + 2 H2O (R04800, EC 1.3.99.26, 1.3.99.31). Catalysed by phytoene desaturase: TL08_09875.

## Reaction sequence 2 (genes listed for only part of it)
Step 1: Lycopene <=> gamma-Carotene (R05341, EC 5.5.1.19). Catalysed by lycopene beta-cyclase: TL08_11855.
Step 2: gamma-Carotene <=> beta-Carotene (R03824, EC 5.5.1.19). Catalysed by lycopene beta-cyclase: TL08_11855.
Step 3: beta-Carotene => beta-Cryptoxanthin. Reaction R07558. No gene is listed for this step.
Step 4: beta-Cryptoxanthin => Zeaxanthin. Reaction R07559. No gene is listed for this step.

## Further reactions
* delta-Carotene <=> alpha-Carotene (R06962, EC 5.5.1.19). Catalysed by lycopene beta-cyclase: TL08_11855.
* Prephytoene diphosphate => 15-cis-Phytoene. Prephytoene diphosphate <=> all-trans-Phytoene + Diphosphate (R07270, EC 2.5.1.32). Catalysed by 15-cis-phytoene synthase: TL08_09880, TL08_15370.
* all-trans-Neurosporene <=> beta-Zeacarotene (R04801, EC 5.5.1.19). Catalysed by lycopene beta-cyclase: TL08_11855.
* beta-Zeacarotene <=> 7,8-Dihydro-beta-carotene (R07856, EC 5.5.1.19). Catalysed by lycopene beta-cyclase: TL08_11855.

Name of this pathway: Carotenoid biosynthesis - Actinoalloteichus hymeniacidonis
KEGG pathway ahm00906
Class: Metabolism > Metabolism of terpenoids and polyketides

## Modules complete in this genome
* Lycopene biosynthesis, geranylgeranyl-PP => lycopene (M00097)
